LPERR02G31310 targets
Leersia perrieri, PlantRegMap

Method: promoter motif matches that lie in conserved elements or pass the FunTFBS conservation filter

Targets with a functional binding site (FunTFBS) (11):
LPERR01G26230, LPERR03G05590, LPERR03G20190, LPERR06G21920, LPERR07G20150, LPERR08G03020, LPERR08G05020, LPERR08G07320, LPERR10G09430, LPERR12G06430, LPERR12G11630

Targets with a motif in a conserved element (48):
EPlLPEG00000001087, EPlLPEG00000001572, LPERR01G13130, LPERR01G16680, LPERR01G21380, LPERR01G25660, LPERR01G31250, LPERR01G31260, LPERR01G33730, LPERR02G02110, LPERR02G09140, LPERR02G22160, LPERR02G25330, LPERR02G31010, LPERR03G02040, LPERR03G02660, LPERR03G06040, LPERR03G06910, LPERR03G12600, LPERR03G12610, LPERR03G19080, LPERR03G28930, LPERR04G04920, LPERR04G13990, LPERR04G18090,
LPERR04G21690, LPERR04G24090, LPERR05G02310, LPERR05G05910, LPERR05G15070, LPERR05G19560, LPERR06G15320, LPERR06G19580, LPERR07G11670, LPERR07G17470, LPERR08G11010, LPERR08G14240, LPERR08G19880, LPERR09G10800, LPERR10G02040, LPERR10G03710, LPERR10G08560, LPERR10G08570, LPERR10G11810, LPERR10G13660, LPERR11G08330, LPERR11G17090, LPERR12G06840
